Pathway: Nicotinate and nicotinamide metabolism - Gordonia rubripertincta
KEGG pathway gru00760
Organism: Gordonia rubripertincta (Prokaryotes > Bacteria > Actinomycetota > Gordonia)
The steps and any description are KEGG's general ones. This genome's genes are matched to them by orthology.
Class: Metabolism > Metabolism of cofactors and vitamins

NAD biosynthesis, aspartate => quinolinate => NAD (module M00115, complete in this genome):
Step 1: L-Aspartate => Iminoaspartate. L-Aspartate + Oxygen <=> Iminoaspartate + Hydrogen peroxide (R00481, EC 1.4.3.16). Catalysed by L-aspartate oxidase: nadB (GCWB2_22630).
Step 2: Iminoaspartate => Quinolinate. Quinolinate + 2 H2O + Orthophosphate <=> Iminoaspartate + Glycerone phosphate (R04292, EC 2.5.1.72). Catalysed by quinolinate synthase: nadA (GCWB2_15390).
Step 3: Quinolinate => Nicotinate D-ribonucleotide. Nicotinate D-ribonucleotide + Diphosphate + CO2 <=> Quinolinate + 5-Phospho-alpha-D-ribose 1-diphosphate (R03348, EC 2.4.2.19). Catalysed by nicotinate-nucleotide pyrophosphorylase (carboxylating): nadC (GCWB2_15385).
Step 4: Nicotinate D-ribonucleotide <=> Deamino-NAD+. ATP + Nicotinate D-ribonucleotide <=> Diphosphate + Deamino-NAD+ (R03005, EC 2.7.7.18). Catalysed by nicotinate-nucleotide adenylyltransferase: nadD (GCWB2_16615).
Step 5: Deamino-NAD+ => NAD+. ATP + Deamino-NAD+ + Ammonia <=> AMP + Diphosphate + NAD+ (R00189, EC 6.3.1.5). Catalysed by NAD+ synthase: nadE1 (GCWB2_19685). Alternatively: ATP + Deamino-NAD+ + L-Glutamine + H2O <=> AMP + Diphosphate + NAD+ + L-Glutamate (R00257, EC 6.3.5.1). Catalysed by NAD+ synthase (glutamine-hydrolysing): nadE2 (GCWB2_19690).

Further reactions:
Maleamate => Maleic acid. Maleic acid + Ammonia <=> Maleamate + H2O (R03540, EC 3.5.1.107). Catalysed by maleamate amidohydrolase: nicF (GCWB2_00560).
Maleic acid <=> Fumarate (R01087, EC 5.2.1.1). Catalysed by maleate isomerase: maiA (GCWB2_20465).
Succinate semialdehyde => Succinate. Succinate semialdehyde + NAD+ + H2O <=> Succinate + NADH + H+ (R00713, EC 1.2.1.16). Catalysed by succinate-semialdehyde dehydrogenase / glutarate-semialdehyde dehydrogenase: gabD1 (GCWB2_00605), gabD3 (GCWB2_04945), gabD4 (GCWB2_11030), gabD6 (GCWB2_20410).
Succinate semialdehyde => Succinate. Succinate semialdehyde + NADP+ + H2O <=> Succinate + NADPH + H+ (R00714, EC 1.2.1.16, 1.2.1.79). Catalysed by succinate-semialdehyde dehydrogenase / glutarate-semialdehyde dehydrogenase: gabD1, gabD3, gabD4, gabD6.
Nicotinate D-ribonucleotide <=> Nicotinate. Nicotinate D-ribonucleotide + Diphosphate + ADP + Orthophosphate <=> Nicotinate + 5-Phospho-alpha-D-ribose 1-diphosphate + ATP + H2O + H+ (R01724, EC 6.3.4.21). Catalysed by nicotinate phosphoribosyltransferase: pncB1 (GCWB2_09555).
Nicotinate D-ribonucleotide => Nicotinate D-ribonucleoside. Nicotinate D-ribonucleotide + H2O <=> Nicotinate D-ribonucleoside + Orthophosphate (R03346, EC 3.1.3.5). Catalysed by 5'-nucleotidase: GCWB2_08970.
Nicotinate D-ribonucleoside <=> Nicotinate. Nicotinate D-ribonucleoside + Orthophosphate <=> Nicotinate + alpha-D-Ribose 1-phosphate + H+ (R02295, EC 2.4.2.1). Catalysed by purine-nucleoside phosphorylase: punA (GCWB2_08785).
Deamino-NAD+ => Nicotinate D-ribonucleotide. Deamino-NAD+ + H2O <=> AMP + Nicotinate D-ribonucleotide (R03004, EC 3.6.1.22, 3.6.1.9). Catalysed by NAD+ diphosphatase: nudC (GCWB2_18130); nucleoside triphosphate diphosphatase: mazG (GCWB2_07755).
Nicotinamide => Nicotinate. Nicotinamide + H2O <=> Nicotinate + Ammonia (R01268, EC 3.5.1.19). Catalysed by nicotinamidase/pyrazinamidase: GCWB2_09550.
NAD+ => Nicotinamide D-ribonucleotide. NAD+ + H2O <=> AMP + Nicotinamide D-ribonucleotide (R00103, EC 3.6.1.22, 3.6.1.9). Catalysed by NAD+ diphosphatase: nudC; nucleoside triphosphate diphosphatase: mazG.
Nicotinamide D-ribonucleotide <=> NAD+. ATP + Nicotinamide D-ribonucleotide <=> Diphosphate + NAD+ (R00137, EC 2.7.7.18). Catalysed by nicotinate-nucleotide adenylyltransferase: nadD.
NAD+ => NADP+. ATP + NAD+ <=> ADP + NADP+ (R00104, EC 2.7.1.23). Catalysed by NAD+ kinase: ppnK (GCWB2_10365).
NAD+ => Nicotinamide. NAD+ + Histone N6-acetyl-L-lysine + H2O <=> Nicotinamide + Histone-L-lysine + O-Acetyl-ADP-ribose + H+ (R10633, EC 2.3.1.286). Catalysed by NAD-dependent protein deacetylase/lipoamidase: cobB1 (GCWB2_09680).
NAD+ => Nicotinamide. NAD+ + Protein N6-acetyl-L-lysine + H2O <=> Nicotinamide + Protein lysine + O-Acetyl-ADP-ribose + H+ (R10634, EC 2.3.1.286). Catalysed by NAD-dependent protein deacetylase/lipoamidase: cobB1.
NAD+ <=> NADP+. NADPH + NAD+ + H+ <=> NADP+ + NADH + H+ (R13176, EC 7.1.1.1). Catalysed by proton-translocating NAD(P)+ transhydrogenase subunit alpha: pntA (GCWB2_22580), pntAA (GCWB2_22585); proton-translocating NAD(P)+ transhydrogenase subunit beta: pntB (GCWB2_22575).
Nicotinamide D-ribonucleotide => Nicotinate D-ribonucleotide. Nicotinamide D-ribonucleotide + H2O <=> Nicotinate D-ribonucleotide + Ammonia (R02322, EC 3.5.1.42). Catalysed by nicotinamide-nucleotide amidase: pncC (GCWB2_13085).
Nicotinamide D-ribonucleotide => Nicotinamide-beta-riboside. Nicotinamide D-ribonucleotide + H2O <=> Nicotinamide-beta-riboside + Orthophosphate (R02323, EC 3.1.3.5). Catalysed by 5'-nucleotidase: GCWB2_08970.
Nicotinamide-beta-riboside <=> Nicotinamide. Nicotinamide-beta-riboside + Orthophosphate <=> Nicotinamide + alpha-D-Ribose 1-phosphate (R02294, EC 2.4.2.1). Catalysed by purine-nucleoside phosphorylase: punA.

Modules complete in this genome:
NAD biosynthesis, aspartate => quinolinate => NAD (M00115)
